MapMan bin: Nucleotide metabolism > deoxynucleotides > catabolism > deoxyuridine triphosphatase (DUT)
Species: Punica granatum
Database: MapMan bin assignment (PLAZA 5.0)
Identifier: 6.3.3.2
Parent bin: Nucleotide metabolism > deoxynucleotides > catabolism

Genes assigned to this bin (1):
- PGR031G3519
